Pathway: Lipoic acid metabolism - Vulcanisaeta distributa
KEGG pathway vdi00785
Organism: Vulcanisaeta distributa (Prokaryotes > Archaea > Thermoproteota > Vulcanisaeta)
The steps and any description are KEGG's general ones. This genome's genes are matched to them by orthology.
Class: Metabolism > Metabolism of cofactors and vitamins

Reactions:
Enzyme N6-(dihydrolipoyl)lysine <=> Enzyme N6-(lipoyl)lysine. Enzyme N6-(dihydrolipoyl)lysine + NAD+ <=> Enzyme N6-(lipoyl)lysine + NADH + H+ (R07618, EC 1.8.1.4). Catalysed by dihydrolipoyl dehydrogenase: Vdis_0063.
Dihydrolipoylprotein <=> Lipoylprotein. Dihydrolipoylprotein + NAD+ <=> Lipoylprotein + NADH + H+ (R03815, EC 1.8.1.4). Catalysed by dihydrolipoyl dehydrogenase: Vdis_0063.

Modules complete in this genome:
Pyruvate oxidation, pyruvate => acetyl-CoA (M00307)
